Methionine salvage pathway

Organism: Prunus avium
Source: Plant Reactome R-PAV-1119624; GO: L-methionine salvage (GO:0071267)

Inferred computationally, by protein orthology, from the curated rice pathway; names of forms and residue numbers follow that pathway's proteins.

Part of: Amino acid metabolism

Steps, following the curated links (steps without a link are placed after those that make their inputs):

Step 1. Methionine adenosyltransferase
Reaction: L-Met + ATP + H2O -> AdoMet + Pi + PPi
Takes place in: cytosol
Catalyst: Pav_sc0000491.1_g770.1.mk, methionine adenosyltransferase activity (EC 2.5.1.6)
Where:
  L-Met = L-methionine zwitterion
  AdoMet = S-adenosyl-L-methionine zwitterion
Follows, from another pathway: 5-methyltetrahydropteroyltriglutamate--homocysteine S-methyltransferase (in S-adenosyl-L-methionine cycle)
Next: step 2

Step 2. 1-aminocyclopropane-1-carboxylate synthase
Reaction: AdoMet -> 5'-methylthioadenosine + 1-aminocyclopropane-1-carboxylate
Takes place in: cytosol
Catalyst: aminocyclopropane carboxylate synthetase, 1-aminocyclopropane-1-carboxylate synthase activity (EC 4.4.1.14)
Where:
  5'-methylthioadenosine = 5'-S-methyl-5'-thioadenosine
  1-aminocyclopropane-1-carboxylate = 1-aminocyclopropanecarboxylic acid
  aminocyclopropane carboxylate synthetase = any of LOC110751761, Pav_sc0000212.1_g1480.1.mk, Homologues of aminocyclopropane carboxylase synthase (LOC_OS03G51740.1)
  Homologues of aminocyclopropane carboxylase synthase (LOC_OS03G51740.1) = any of ACS11, LOC110745926
Next: step 3
Leads on, in another pathway, to: 1-aminocyclopropane-1-carboxylate oxidase (in Ethylene biosynthesis from methionine)

Step 3. Methylthioadenosine nucleosidase
Reaction: 5'-methylthioadenosine + H2O -> 5-methylthioribose + Ade
Takes place in: cytosol
Catalyst: Homologues of MTA/SAH nucleosidase (LOC_OS06G02220.1), methylthioadenosine nucleosidase activity (EC 3.2.2.16)
Where:
  5-methylthioribose = S-methyl-5-thio-D-ribose
  Ade = adenine
  Homologues of MTA/SAH nucleosidase (LOC_OS06G02220.1) = any of Pav_sc0007306.1_g010.1.br, LOC110757213, Pav_sc0000568.1_g030.1.br

Step 4. 5-methylthioribose-1-phosphate isomerase
Reaction: 5-methylthioribose-1-phosphate -> 5-methylthioribulose-1-phosphate
Takes place in: cytosol
Catalyst: LOC110749197, S-methyl-5-thioribose-1-phosphate isomerase activity (EC 5.3.1.23)
Where:
  5-methylthioribose-1-phosphate = S-methyl-5-thio-alpha-D-ribose 1-phosphate
  5-methylthioribulose-1-phosphate = S-methyl-5-thio-D-ribulose 1-phosphate

Genes (9): ACS11, LOC110745926, LOC110749197, LOC110751761, LOC110757213, Pav_sc0000212.1_g1480.1.mk, Pav_sc0000491.1_g770.1.mk, Pav_sc0000568.1_g030.1.br, Pav_sc0007306.1_g010.1.br